EMBL GEMs Streptomyces varsoviensis NRRL ISP 5346: Tyrosine metabolism
Organism: Streptomyces varsoviensis NRRL ISP 5346
6 reactions and 6 genes.
The model file names no subsystems; reactions are grouped by the subsystem or pathway that their identifiers have in BiGG, VMH, KEGG or MetaCyc, so a group may be only a fragment of its pathway.

1. 4 Hydroxyphenylpyruvateoxygen oxidoreductase, EC 1.13.11.27
   3-(4-Hydroxyphenyl)pyruvate + O2 -> CO2 + Homogentisate  (cytosol)
   Genes: WP_030875129.1 or WP_063763840.1

2. Homogentisateoxygen 1 2 oxidoreductase  decyclizing, EC 1.13.11.5
   O2 + Homogentisate -> H+ + 4 Maleylacetoacetate  (cytosol)
   Genes: WP_030891132.1

3. Maleylacetoacetate isomerase, EC 5.2.1.2
   4 Maleylacetoacetate -> 4 Fumarylacetoacetate  (cytosol)

4. Fumarylacetoacetase, EC 3.7.1.2
   H2O + 4 Fumarylacetoacetate -> Acetoacetate + Fumarate + H+  (cytosol)
   Genes: WP_078644332.1

5. 5 carboxymethyl 2 hydroxymuconate delta isomerase, EC 5.3.3.10
   5-Carboxymethyl-2-hydroxymuconate -> 5-Carboxy-2-oxohept-3-enedioate  (cytosol)

6. 2-hydroxyhepta-2,4-diene-1,7-dioate isomerase
   2-Hydroxyhepta-2-4-dienedioate <-> 2-Oxohept-3-ene-1,7-dioate  (cytosol)
   Genes: WP_030881784.1 or WP_037967054.1